Organism: Xanthomonas hortorum pv. vitians. Proteins placed by automatic annotation (unreviewed entries).

Sub-pathway: glycine from L-threonine
Step 1 of 2: L-threonine 3-dehydrogenase (EC 1.1.1.103). Genes: tdh (CFBP498_18210, A0A6V7CZK8)
  L-threonine + NAD(+) = (2S)-2-amino-3-oxobutanoate + NADH + H(+) [RHEA:13161]
Step 2 of 2: glycine C-acetyltransferase (EC 2.3.1.29). Genes: kbl (CFBP498_18140, A0A6V7CYT5)
  glycine + acetyl-CoA = (2S)-2-amino-3-oxobutanoate + CoA [RHEA:20736]

Pathway: L-threonine degradation via oxydo-reductase pathway (amino-acid degradation) in Xanthomonas hortorum pv. vitians.
